EMBL GEMs Planomicrobium flavidum S5 TSA 19: Lipids
Organism: Planomicrobium flavidum S5 TSA 19
6 reactions and 7 genes.
The model file names no subsystems; reactions are grouped by the subsystem or pathway that their identifiers have in BiGG, VMH, KEGG or MetaCyc, so a group may be only a fragment of its pathway.

1. Acetyl CoA C acyltransferase  decanoyl CoA, EC 2.3.1.16
   Acetyl-CoA + Decanoyl CoA <-> 3-Oxododecanoyl-CoA + CoA  (cytosol)
   Genes: WP_088006507.1

2. Acetyl CoA C acyltransferase  dodecanoyl CoA
   Acetyl-CoA + Dodecanoyl CoA n C120CoA <-> 3-Oxotetradecanoyl-CoA + CoA  (cytosol)
   Genes: WP_088006507.1

3. Acyl CoA dehydrogenase  2 methylbutnoyl CoA, EC 1.3.99.2
   O2 + 2 2-Methylbutanoyl-CoA -> 2 H2O + 2 Trans-2-Methylbut-2-enoyl-CoA  (cytosol)
   Genes: WP_088006508.1 or WP_088007990.1 or WP_088009262.1

4. Acyl CoA dehydrogenase  decanoyl CoA, EC 1.1.1, 1.3.99.3
   NAD+ + Decanoyl CoA <-> Trans-Dec-2-enoyl-CoA + H+ + NADH  (cytosol)
   Genes: WP_088009461.1 or WP_088009463.1

5. Acyl CoA dehydrogenase  dodecanoyl CoA
   NAD+ + Dodecanoyl CoA n C120CoA <-> H+ + NADH + Trans Dodec 2 enoyl CoA  (cytosol)
   Genes: WP_088009461.1 or WP_088009463.1

6. 3 hydroxyacyl CoA dehydrogenase
   NAD+ + 3-Hydroxy-2-methylpropanoate -> H+ + NADH + S Methylmalonate semialdehyde  (cytosol)
   Genes: WP_088006506.1